Acinetobacter baumannii XDR-BJ83

Carbohydrate-active enzymes of this genome, by CAZy family (locus or protein name [GenBank protein]).
Taxonomy ID: 470
Lineage: cellular organisms; Bacteria; Pseudomonadati; Pseudomonadota; Gammaproteobacteria; Moraxellales; Moraxellaceae; Acinetobacter; Acinetobacter calcoaceticus/baumannii complex
Glycoside Hydrolases (GH) in 18 proteins; GlycosylTransferases (GT) in 24 proteins; Carbohydrate Esterases (CE) in 4 proteins; Carbohydrate-Binding Modules (CBM) in 5 proteins

GH3
  BS615_16485 [APM50287.1]
GH23
  BS615_02335 [APM47665.1]
  BS615_04025 [APM47962.1]
  BS615_19890 [APM50979.1]
  BS615_04045 [APM47965.1]
  BS615_12835 [APM49610.1]
  BS615_18220 [APM50912.1]
GH23+CBM50+CBM50+CBM50+CBM50+CBM50+CBM50+CBM50+CBM50
  BS615_12675 [APM49582.1]
GH24
  BS615_12795 [APM49603.1]
GH25
  BS615_18175 [APM50596.1]
GH103
  BS615_19380 [APM50800.1]
  BS615_05610 [APM48257.1]
GH108
  BS615_13080 [APM50886.1]
  BS615_12170 [APM49487.1]
  BS615_11060 [APM49280.1]
GHnc
  BS615_04500 [APM48052.1]
  BS615_05605 [APM48256.1]
GT2
  BS615_04705 [APM48090.1]
  BS615_19100 [APM50752.1]
  BS615_13915 [APM49818.1]
  BS615_04205 [APM47995.1]
  BS615_16385 [APM50268.1]
  BS615_06060 [APM48337.1]
  BS615_02740 [APM47733.1]
  BS615_06540 [APM48423.1]
  BS615_19090 [APM50750.1]
GT4
  BS615_02745 [APM47734.1]
  BS615_16795 [APM50346.1]
  BS615_19080 [APM50748.1]
  BS615_16475 [APM50285.1]
GT19
  BS615_08825 [APM48857.1]
GT20
  BS615_15080 [APM50032.1]
GT25
  BS615_02755 [APM47736.1]
GT28
  BS615_00740 [APM47370.1]
GT30
  BS615_00860 [APM47393.1]
GT51
  BS615_05785 [APM48289.1]
  BS615_13665 [APM49769.1]
  BS615_01465 [APM47500.1]
GT119
  BS615_05615 [APM48258.1]
  BS615_17710 [APM50511.1]
GT129
  BS615_19095 [APM50751.1]
CE4
  BS615_00670 [APM47356.1]
  BS615_06535 [APM48422.1]
CE4+GH153
  BS615_13920 [APM49819.1]
CE11
  BS615_00770 [APM47376.1]
CBM50
  BS615_04995 [APM48148.1]
  BS615_14995 [APM50015.1]
  BS615_18290 [APM50613.1]
  BS615_00600 [APM47344.1]